Organism: Coffea canephora
Source: MapMan bin assignment (PLAZA 5.0)

Citrate synthase (1):
Cc02_g26940

Aconitase (2):
Cc05_g13840, Cc05_g04630

Isocitrate dehydrogenase heterodimer (2):
Cc06_g04000, Cc09_g10650

2-oxoglutarate dehydrogenase complex (4):
Cc02_g08280, Cc02_g08290, Cc03_g00430, Cc02_g08270

Succinyl-CoA ligase heterodimer (2):
Cc01_g18040, Cc11_g03450

Succinate dehydrogenase complex (10):
Cc00_g01610 Cc01_g07910 Cc02_g04270 Cc02_g39090 Cc04_g05750 Cc04_g13080 Cc06_g20970 Cc07_g09450 Cc07_g20970 Cc10_g04350

Fumarase (1):
Cc01_g21120

Mitochondrial NAD-dependent malate dehydrogenase (2):
Cc05_g11390, Cc02_g32320

Mitochondrial NAD-dependent malic enzyme (2):
Cc02_g25700, Cc02_g37470

MapMan bin: Cellular respiration > tricarboxylic acid cycle
Identifier: 2.3
Parent bin: Cellular respiration
Child terms with annotated genes: Cellular respiration > tricarboxylic acid cycle > citrate synthase (1); Cellular respiration > tricarboxylic acid cycle > aconitase (2); Cellular respiration > tricarboxylic acid cycle > isocitrate dehydrogenase heterodimer (2); Cellular respiration > tricarboxylic acid cycle > 2-oxoglutarate dehydrogenase complex (4); Cellular respiration > tricarboxylic acid cycle > succinyl-CoA ligase heterodimer (2); Cellular respiration > tricarboxylic acid cycle > succinate dehydrogenase complex (10); Cellular respiration > tricarboxylic acid cycle > fumarase (1); Cellular respiration > tricarboxylic acid cycle > mitochondrial NAD-dependent malate dehydrogenase (2); Cellular respiration > tricarboxylic acid cycle > mitochondrial NAD-dependent malic enzyme (2)
